Integrated stress response (ISR) signaling pathway - Veillonella parvula
KEGG pathway vpr04156
Organism: Veillonella parvula (Prokaryotes > Bacteria > other Bacillota > Veillonella)
Projected from a reference pathway through KEGG orthologs, so not all of it need apply to this organism.
Class: Cellular Processes > Cell growth and death

## Genes
  Vpar_R0030: tRNA-Met [K14230]
  Vpar_R0054: tRNA-Met [K14230]
  Vpar_R0056: tRNA-Met [K14230]
  Vpar_0882: chaperone protein DnaK [K04043]
  Vpar_1034: chaperonin GroEL [K04077; EC 5.6.1.7]
